Pathway: alpha-Linolenic acid metabolism - Edaphobacter sp. 12200R-103
KEGG pathway eda00592
Organism: Edaphobacter sp. 12200R-103 (Prokaryotes > Bacteria > Acidobacteriota > Edaphobacter)
Derived from the reference map by orthology, which does not show that the pathway is active here.
Class: Metabolism > Lipid metabolism

Reactions
* 3-Oxo-OPC8-CoA => OPC6-CoA. OPC6-CoA + Acetyl-CoA <=> CoA + 3-Oxo-OPC8-CoA (R07891, EC 2.3.1.16). Catalysed by acetyl-CoA acyltransferase: GWR55_05840.
* 3-Oxo-OPC6-CoA => OPC4-CoA. OPC4-CoA + Acetyl-CoA <=> CoA + 3-Oxo-OPC6-CoA (R07895, EC 2.3.1.16). Catalysed by acetyl-CoA acyltransferase: GWR55_05840.
* 3-Oxo-OPC4-CoA => (+)-7-Isojasmonic acid CoA. (+)-7-Isojasmonic acid CoA + Acetyl-CoA <=> CoA + 3-Oxo-OPC4-CoA (R07899, EC 2.3.1.16). Catalysed by acetyl-CoA acyltransferase: GWR55_05840.
